Glycerolipid metabolism - Nitrobacter hamburgensis
KEGG pathway nha00561
Organism: Nitrobacter hamburgensis (Prokaryotes > Bacteria > Alphaproteobacteria > Nitrobacter)
Genes are placed on KEGG's reference pathway by orthology. The organism may not use every step.
Class: Metabolism > Lipid metabolism

## Reactions
1-Acyl-sn-glycerol 3-phosphate => Phosphatidate. Phosphatidate + CoA <=> 1-Acyl-sn-glycerol 3-phosphate + Acyl-CoA (R02241, EC 2.3.1.51). Catalysed by 1-acyl-sn-glycerol-3-phosphate acyltransferase: Nham_0670.
Glycerol => sn-Glycerol 3-phosphate. ATP + Glycerol <=> ADP + sn-Glycerol 3-phosphate (R00847, EC 2.7.1.30). Catalysed by glycerol kinase: Nham_0360.
Acyl phosphate + sn-Glycerol 3-phosphate => 1-Acyl-sn-glycerol 3-phosphate. Acyl phosphate + sn-Glycerol 3-phosphate <=> 1-Acyl-sn-glycerol 3-phosphate + Orthophosphate (R12241, EC 2.3.1.275). Catalysed by acyl phosphate:glycerol-3-phosphate acyltransferase: Nham_2284.
1,2-Diacyl-sn-glycerol => Phosphatidate. ATP + 1,2-Diacyl-sn-glycerol <=> ADP + Phosphatidate (R02240, EC 2.7.1.107). Catalysed by diacylglycerol kinase (ATP): Nham_1484.
1,2-Diacyl-sn-glycerol => 1,2-Diacyl-3-alpha-D-glucosyl-sn-glycerol. UDP-glucose + 1,2-Diacyl-sn-glycerol <=> UDP + 1,2-Diacyl-3-alpha-D-glucosyl-sn-glycerol (R10850, EC 2.4.1.337). Catalysed by 1,2-diacylglycerol 3-alpha-glucosyltransferase/glucuronosyltransferase: Nham_1312.
D-Glycerate => 2-Phospho-D-glycerate. D-Glycerate + ATP <=> 2-Phospho-D-glycerate + ADP (R08572, EC 2.7.1.165). Catalysed by glycerate 2-kinase: Nham_0659.
Acyl-[acyl-carrier protein] => Acyl phosphate. Acyl-[acyl-carrier protein] + Orthophosphate <=> Acyl phosphate + Acyl-carrier protein (R12240, EC 2.3.1.274). Catalysed by phosphate acyltransferase: Nham_1585.
